Type II secretion/Type IV pili in Azorhizobium caulinodans ORS 571

Genome GCF_000010525.1 (Alphaproteobacteria); 1 of 27 orthologous groups present.

- PilF, Type IV pilus assembly pilotin PilF, contains TPR repeats (COG3063): AZC_RS15080 (WP_012171442.1, 287 aa), AZC_RS16655 (WP_012171756.1, 608 aa)
Not found in this genome: EpsS (COG6003), FimT (COG4970), GspC (COG3031), GspD (COG1450), GspE (COG2804), GspF (COG1459), GspL (COG4972), GspM (COG3166), GspN (COG6001), GspO (COG1989), GspO (COG2165), GspS (COG6002), ComE (COG4796), PulJ (COG4795), PilO (COG3167), FimV (COG3170), PilA (COG4969), PilE (COG4968), PilJ (COG6004), PilT (COG2805), PilV (COG4967), PilW (COG4966), PilX (COG4726), PilY1 (COG3419), PilX2 (COG6006), PilY2 (COG6005)
